Beta-alanine biosynthesis III

Organism: Cajanus cajan
Source: Plant Reactome R-CCA-1119297; GO: beta-alanine biosynthetic process (GO:0019483)

Inferred computationally, by protein orthology, from the curated rice pathway; names of forms and residue numbers follow that pathway's proteins.

Parent pathway: Amino acid biosynthesis

Steps, following the curated links (steps without a link are placed after those that make their inputs):

1. Conversion of uracil to dihydrouracil
Inputs: NADPH + Ura
Outputs: 5,6-Dihydrouracil + NADP+
Compartment: plastid stroma
Catalyst: C.cajan_37916, dihydropyrimidine dehydrogenase (NADP+) activity (EC 1.3.1.2)
Where:
  Ura = uracil

2. Conversion of dihydrouracil to ureidopropionate
Inputs: H2O + 5,6-Dihydrouracil
Outputs: UPROP
Compartment: cytosol
Catalyst: Homologues of dihydropyrimidinase, dihydropyrimidinase activity (EC 3.5.2.2)
Where:
  UPROP = N-carbamoyl-beta-alaninate
  Homologues of dihydropyrimidinase = any of C.cajan_05716, C.cajan_17091, C.cajan_05717
Next: step 3

3. Formation of Beta-alanine from ureidopropionate
Inputs: H2O + UPROP
Outputs: NH3 + CO2 + b-Ala
Compartment: cytosol
Catalyst: C.cajan_22940, beta-ureidopropionase activity (EC 3.5.1.6)
Where:
  b-Ala = beta-alanine zwitterion
Leads on, in another pathway, to: Beta-alanine betaine biosynthesis

Participating genes (5): C.cajan_05716, C.cajan_05717, C.cajan_17091, C.cajan_22940, C.cajan_37916